Organism: Zea mays
Source: MapMan bin assignment (MapMan store resource 537)

Demethylase (1):
LOC103638106

Demethylase (2):
- LOC100281191 (oxidoreductase, 2OG-Fe oxygenase family protein)
- LOC103635534 (oxidoreductase 2OG-Fe(II) oxygenase family protein)

MapMan bin: RNA processing > RNA modification > mRNA methylation > N6-methyladenosine demethylation
Identifier: 16.2.5.3
Parent bin: RNA processing > RNA modification > mRNA methylation
Child terms with annotated genes: RNA processing > RNA modification > mRNA methylation > N6-methyladenosine demethylation > demethylase (ALKBH9) (1); RNA processing > RNA modification > mRNA methylation > N6-methyladenosine demethylation > demethylase (ALKBH10) (2)
